Pathway: Amino sugar and nucleotide sugar metabolism - Ornithinimicrobium ciconiae
KEGG pathway orz00520
Organism: Ornithinimicrobium ciconiae (Prokaryotes > Bacteria > Actinomycetota > Ornithinimicrobium)
Genes are placed on KEGG's reference pathway by orthology. The organism may not use every step.
Class: Metabolism > Glycan biosynthesis and metabolism

## UDP-MurNAc biosynthesis, Fru-6P => UDP-MurNAc (module M00995, complete in this genome)
(1) D-Fructose 6-phosphate => D-Glucosamine 6-phosphate. L-Glutamine + D-Fructose 6-phosphate <=> L-Glutamate + D-Glucosamine 6-phosphate (R00768, EC 2.6.1.16). Catalysed by glutamine---fructose-6-phosphate transaminase (isomerizing): glmS (FNH13_16330).
(2) D-Glucosamine 6-phosphate <=> alpha-D-Glucosamine 1-phosphate. alpha-D-Glucosamine 1-phosphate <=> D-Glucosamine 6-phosphate (R02060, EC 5.4.2.10). Catalysed by phosphoglucosamine mutase: FNH13_05300.
(3) alpha-D-Glucosamine 1-phosphate => N-Acetyl-alpha-D-glucosamine 1-phosphate. Acetyl-CoA + alpha-D-Glucosamine 1-phosphate <=> CoA + N-Acetyl-alpha-D-glucosamine 1-phosphate (R05332, EC 2.3.1.157). Catalysed by bifunctional UDP-N-acetylglucosamine pyrophosphorylase / glucosamine-1-phosphate N-acetyltransferase: glmU (FNH13_16720).
(4) N-Acetyl-alpha-D-glucosamine 1-phosphate => UDP-N-acetyl-alpha-D-glucosamine. UTP + N-Acetyl-alpha-D-glucosamine 1-phosphate <=> Diphosphate + UDP-N-acetyl-alpha-D-glucosamine (R00416, EC 2.7.7.23). Catalysed by bifunctional UDP-N-acetylglucosamine pyrophosphorylase / glucosamine-1-phosphate N-acetyltransferase: glmU.
(5) UDP-N-acetyl-alpha-D-glucosamine => UDP-N-acetyl-3-(1-carboxyvinyl)-D-glucosamine. Phosphoenolpyruvate + UDP-N-acetyl-alpha-D-glucosamine <=> UDP-N-acetyl-3-(1-carboxyvinyl)-D-glucosamine + Orthophosphate (R00660, EC 2.5.1.7). Catalysed by UDP-N-acetylglucosamine 1-carboxyvinyltransferase: FNH13_09465, murA (FNH13_03985).
(6) UDP-N-acetyl-3-(1-carboxyvinyl)-D-glucosamine => UDP-N-acetylmuramate. UDP-N-acetylmuramate + NAD+ <=> UDP-N-acetyl-3-(1-carboxyvinyl)-D-glucosamine + NADH + H+ (R03191, EC 1.3.1.98). Catalysed by UDP-N-acetylmuramate dehydrogenase: FNH13_04905, FNH13_01850. Alternatively: UDP-N-acetylmuramate + NADP+ <=> UDP-N-acetyl-3-(1-carboxyvinyl)-D-glucosamine + NADPH + H+ (R03192, EC 1.3.1.98). Catalysed by UDP-N-acetylmuramate dehydrogenase: FNH13_04905, FNH13_01850.

## UDP-Glc biosynthesis, Glc => UDP-Glc (module M00549, complete in this genome)
(1) alpha-D-Glucose => alpha-D-Glucose 6-phosphate. ATP + alpha-D-Glucose <=> ADP + alpha-D-Glucose 6-phosphate (R01786, EC 2.7.1.2). Catalysed by glucokinase: FNH13_08675, FNH13_08670, FNH13_07600. Alternatively: Polyphosphate + alpha-D-Glucose <=> Polyphosphate + alpha-D-Glucose 6-phosphate (R02189, EC 2.7.1.63). Catalysed by polyphosphate glucokinase: FNH13_12050.
(2) alpha-D-Glucose 6-phosphate <=> D-Glucose 1-phosphate. D-Glucose 1-phosphate <=> alpha-D-Glucose 6-phosphate (R00959, EC 5.4.2.2). Catalysed by phosphoglucomutase: FNH13_15980.
(3) D-Glucose 1-phosphate <=> UDP-glucose. UTP + D-Glucose 1-phosphate <=> Diphosphate + UDP-glucose (R00289, EC 2.7.7.9). Catalysed by UTP--glucose-1-phosphate uridylyltransferase: FNH13_16930.

## GDP-Man biosynthesis, Fru-6P => GDP-Man (module M01000, complete in this genome)
(1) D-Fructose 6-phosphate <=> D-Mannose 6-phosphate. D-Mannose 6-phosphate <=> D-Fructose 6-phosphate (R00772, EC 5.3.1.8). Catalysed by mannose-6-phosphate isomerase: FNH13_04205; glucose/mannose-6-phosphate isomerase: FNH13_13635.
(2) D-Mannose 6-phosphate <=> D-Mannose 1-phosphate (R01818, EC 5.4.2.8). Catalysed by phosphomannomutase: FNH13_13645, FNH13_06270.
(3) D-Mannose 1-phosphate <=> GDP-mannose. GTP + D-Mannose 1-phosphate <=> Diphosphate + GDP-mannose (R00885, EC 2.7.7.13). Catalysed by mannose-1-phosphate guanylyltransferase: FNH13_06090.

## Further reactions
  UDP-glucose => UDP-glucuronate. UDP-glucose + H2O + 2 NAD+ <=> UDP-glucuronate + 2 NADH + 2 H+ (R00286, EC 1.1.1.22). Catalysed by UDPglucose 6-dehydrogenase: FNH13_00200, FNH13_01150.
  UDP-glucose <=> UDP-alpha-D-galactose (R00291, EC 5.1.3.2). Catalysed by UDP-glucose 4-epimerase: FNH13_17275, galE (FNH13_02185).
  D-Glucosamine 6-phosphate => D-Fructose 6-phosphate. D-Glucosamine 6-phosphate + H2O <=> D-Fructose 6-phosphate + Ammonia (R00765, EC 3.5.99.6). Catalysed by glucosamine-6-phosphate deaminase: nagB (FNH13_04930), FNH13_07605.
  UDP-N-acetyl-alpha-D-glucosamine <=> UDP-N-acetyl-D-mannosamine (R00420, EC 5.1.3.14). Catalysed by UDP-N-acetylglucosamine 2-epimerase (non-hydrolysing): FNH13_09385, FNH13_02225.
  N-Acetyl-D-mannosamine 6-phosphate <=> N-Acetyl-D-glucosamine 6-phosphate. N-Acetyl-D-glucosamine 6-phosphate <=> N-Acetyl-D-mannosamine 6-phosphate (R02087, EC 5.1.3.9). Catalysed by N-acylglucosamine-6-phosphate 2-epimerase: FNH13_04925.
  N-Acetyl-D-glucosamine 6-phosphate => D-Glucosamine 6-phosphate. N-Acetyl-D-glucosamine 6-phosphate + H2O <=> D-Glucosamine 6-phosphate + Acetate (R02059, EC 3.5.1.25). Catalysed by N-acetylglucosamine-6-phosphate deacetylase: FNH13_04935.
  Chitobiose => N-Acetyl-D-glucosamine. Chitobiose + H2O <=> 2 N-Acetyl-D-glucosamine (R00022, EC 3.2.1.52). Catalysed by beta-N-acetylhexosaminidase: FNH13_05900, FNH13_07590, FNH13_07595.
  alpha-D-Glucose 6-phosphate <=> beta-D-Fructose 6-phosphate (R02740, EC 5.3.1.9). Catalysed by glucose-6-phosphate isomerase: FNH13_11300; glucose/mannose-6-phosphate isomerase: FNH13_13635.
  alpha-D-Glucose 6-phosphate <=> D-Fructose 6-phosphate (R13199, EC 5.3.1.9). Catalysed by glucose-6-phosphate isomerase: FNH13_11300; glucose/mannose-6-phosphate isomerase: FNH13_13635.
  D-Glucose 1-phosphate <=> ADP-glucose. ATP + D-Glucose 1-phosphate <=> Diphosphate + ADP-glucose (R00948, EC 2.7.7.27). Catalysed by glucose-1-phosphate adenylyltransferase: FNH13_15060, glgC (FNH13_11135).
  D-Fructose => D-Fructose 6-phosphate. ATP + D-Fructose <=> ADP + D-Fructose 6-phosphate (R00760, EC 2.7.1.4). Catalysed by fructokinase: FNH13_05340.

## Other genes on the map
  FNH13_01170: nucleotide sugar dehydrogenase [K13015; EC 1.1.1.136]
  FNH13_09305: N-acetyltransferase [K13018; EC 2.3.1.201]
  FNH13_01865: hypothetical protein [K00523; EC 1.17.1.1]

## Modules complete in this genome
  UDP-Glc biosynthesis, Glc => UDP-Glc (M00549)
  UDP-GlcNAc biosynthesis, prokaryotes, Fru-6P => UDP-GlcNAc (M00909)
  UDP-MurNAc biosynthesis, Fru-6P => UDP-MurNAc (M00995)
  GDP-Man biosynthesis, Fru-6P => GDP-Man (M01000)
